Chromatin organisation > post-translational histone modification > histone lysine methylation > AOD group histone demethylase activities > lysine-specific demethylase (LDL3)
Oryza sativa ssp. japonica, MapMan bin assignment (PLAZA 5.0)

Identifier: 12.3.3.7.2
Parent bin: Chromatin organisation > post-translational histone modification > histone lysine methylation > AOD group histone demethylase activities

Genes assigned to this bin (1):
- LOC4349214 (lysine-specific histone demethylase 1 homolog 3)
